Organism: Calamus simplicifolius
Source: MapMan bin assignment (PLAZA 5.0)

Genes assigned to this bin (2):
- CALSI_Maker00017365
- CALSI_Maker00031197

MapMan bin: RNA processing > RNA 3'-end processing > mRNA polyadenylation > Cleavage and Polyadenylation Specificity Factor (CPSF) complex > component Fip1
Identifier: 16.3.1.2.6
Parent bin: RNA processing > RNA 3'-end processing > mRNA polyadenylation > Cleavage and Polyadenylation Specificity Factor (CPSF) complex
